A KEGG organism pathway
Organism: Candidatus Riesia pediculischaeffi (Prokaryotes > Bacteria > Enterobacteria > Riesia)
Derived from the reference map by orthology, which does not show that the pathway is active here.
Only part of this genome's gene assignments is listed here.

[Reactions]
alpha-D-Glucose 6-phosphate <=> D-Fructose 6-phosphate (R13199, EC 5.3.1.9). Catalysed by glucose-6-phosphate isomerase: pgi (AOQ87_00370).
3-Phospho-D-glycerate <=> 2-Phospho-D-glycerate. 2-Phospho-D-glycerate <=> 3-Phospho-D-glycerate (R01518, EC 5.4.2.11). Catalysed by 2,3-bisphosphoglycerate-dependent phosphoglycerate mutase: gpmA (AOQ87_01595).
2-Phospho-D-glycerate <=> Phosphoenolpyruvate. 2-Phospho-D-glycerate <=> Phosphoenolpyruvate + H2O (R00658, EC 4.2.1.11). Catalysed by enolase 1/2/3: eno (AOQ87_01715).
Pyruvate + Thiamin diphosphate => 2-(alpha-Hydroxyethyl)thiamine diphosphate. Pyruvate + Thiamin diphosphate <=> 2-(alpha-Hydroxyethyl)thiamine diphosphate + CO2 (R00014, EC 1.2.4.1). Catalysed by pyruvate dehydrogenase E1 component: aceE (AOQ87_02150).
2-(alpha-Hydroxyethyl)thiamine diphosphate + Enzyme N6-(lipoyl)lysine <=> [Dihydrolipoyllysine-residue acetyltransferase] S-acetyldihydrolipoyllysine + Thiamin diphosphate (R03270, EC 1.2.4.1). Catalysed by pyruvate dehydrogenase E1 component: aceE.
alpha-D-Glucose 6-phosphate <=> beta-D-Glucose 6-phosphate (R02739, EC 5.3.1.9). Catalysed by glucose-6-phosphate isomerase: pgi.
alpha-D-Glucose 6-phosphate <=> beta-D-Fructose 6-phosphate (R02740, EC 5.3.1.9). Catalysed by glucose-6-phosphate isomerase: pgi.

The pathway described above: Glycolysis / Gluconeogenesis - Candidatus Riesia pediculischaeffi
KEGG pathway rped00010
Class: Metabolism > Carbohydrate metabolism
